Organism: Gillisia mitskevichiae. Proteins placed by automatic annotation (unreviewed entries).

Sub-pathway: D-glyceraldehyde 3-phosphate and acetaldehyde from 2-deoxy-alpha-D-ribose 1-phosphate
Step 2 of 2: deoxyribose-phosphate aldolase (EC 4.1.2.4). Genes: deoC (BC962_1747, A0A495PU51)
  2-deoxy-D-ribose 5-phosphate = D-glyceraldehyde 3-phosphate + acetaldehyde [RHEA:12821]

Pathway: 2-deoxy-D-ribose 1-phosphate degradation (carbohydrate degradation) in Gillisia mitskevichiae.
